Biosynthesis of unsaturated fatty acids - Apis cerana (Asiatic honeybee)
KEGG pathway acer01040
Organism: Apis cerana (Asiatic honeybee) (Eukaryotes > Animals > Insects > Hymenoptera)
Projected from a reference pathway through KEGG orthologs, so not all of it need apply to this organism.
Class: Metabolism > Lipid metabolism

## beta-Oxidation, peroxisome, VLCFA (module M00861, complete in this genome)
Step 1: (6Z,9Z,12Z,15Z,18Z,21Z)-Tetracosahexaenoyl-CoA => (2E,6Z,9Z,12Z,15Z,18Z,21Z)-Tetracosaheptaenoyl-CoA. (6Z,9Z,12Z,15Z,18Z,21Z)-Tetracosahexaenoyl-CoA + Oxygen <=> (2E,6Z,9Z,12Z,15Z,18Z,21Z)-Tetracosaheptaenoyl-CoA + Hydrogen peroxide (R07934, EC 1.3.3.6). Catalysed by acyl-CoA oxidase: 107994105, 107993340.
Step 2: (2E,6Z,9Z,12Z,15Z,18Z,21Z)-Tetracosaheptaenoyl-CoA => (3R,6Z,9Z,12Z,15Z,18Z,21Z)-3-Hydroxytetracosahexaenoyl-CoA. (3R,6Z,9Z,12Z,15Z,18Z,21Z)-3-Hydroxytetracosahexaenoyl-CoA <=> (2E,6Z,9Z,12Z,15Z,18Z,21Z)-Tetracosaheptaenoyl-CoA + H2O (R07935, EC 4.2.1.119). Catalysed by (3R)-3-hydroxyacyl-CoA dehydrogenase / 3a,7a,12a-trihydroxy-5b-cholest-24-enoyl-CoA hydratase / enoyl-CoA hydratase 2: Mfe2 (107999187).
Step 3: (3R,6Z,9Z,12Z,15Z,18Z,21Z)-3-Hydroxytetracosahexaenoyl-CoA => (6Z,9Z,12Z,15Z,18Z,21Z)-3-Oxotetracosahexaenoyl-CoA. (3R,6Z,9Z,12Z,15Z,18Z,21Z)-3-Hydroxytetracosahexaenoyl-CoA + NAD+ <=> (6Z,9Z,12Z,15Z,18Z,21Z)-3-Oxotetracosahexaenoyl-CoA + NADH + H+ (R07936, EC 1.1.1.-). Catalysed by (3R)-3-hydroxyacyl-CoA dehydrogenase / 3a,7a,12a-trihydroxy-5b-cholest-24-enoyl-CoA hydratase / enoyl-CoA hydratase 2: Mfe2.
Step 4: (6Z,9Z,12Z,15Z,18Z,21Z)-3-Oxotetracosahexaenoyl-CoA => (4Z,7Z,10Z,13Z,16Z,19Z)-Docosahexaenoyl-CoA. (4Z,7Z,10Z,13Z,16Z,19Z)-Docosahexaenoyl-CoA + Acetyl-CoA <=> CoA + (6Z,9Z,12Z,15Z,18Z,21Z)-3-Oxotetracosahexaenoyl-CoA (R07937, EC 2.3.1.176). Catalysed by sterol carrier protein 2: ScpX (107999394).
Step 5: New starting compound: (6Z,9Z,12Z,15Z,18Z)-Tetracosapentaenoyl-CoA => (2E,6Z,9Z,12Z,15Z,18Z)-Tetracosahexaenoyl-CoA. (6Z,9Z,12Z,15Z,18Z)-Tetracosapentaenoyl-CoA + Oxygen <=> (2E,6Z,9Z,12Z,15Z,18Z)-Tetracosahexaenoyl-CoA + Hydrogen peroxide (R07950, EC 1.3.3.6). Catalysed by acyl-CoA oxidase: 107994105, 107993340.
Step 6: (2E,6Z,9Z,12Z,15Z,18Z)-Tetracosahexaenoyl-CoA => (3R,6Z,9Z,12Z,15Z,18Z)-3-Hydroxytetracosapentaenoyl-CoA. (3R,6Z,9Z,12Z,15Z,18Z)-3-Hydroxytetracosapentaenoyl-CoA <=> (2E,6Z,9Z,12Z,15Z,18Z)-Tetracosahexaenoyl-CoA + H2O (R07951, EC 4.2.1.119). Catalysed by (3R)-3-hydroxyacyl-CoA dehydrogenase / 3a,7a,12a-trihydroxy-5b-cholest-24-enoyl-CoA hydratase / enoyl-CoA hydratase 2: Mfe2.
Step 7: (3R,6Z,9Z,12Z,15Z,18Z)-3-Hydroxytetracosapentaenoyl-CoA => (6Z,9Z,12Z,15Z,18Z)-3-Oxotetracosapentaenoyl-CoA. (3R,6Z,9Z,12Z,15Z,18Z)-3-Hydroxytetracosapentaenoyl-CoA + NAD+ <=> (6Z,9Z,12Z,15Z,18Z)-3-Oxotetracosapentaenoyl-CoA + NADH + H+ (R07952, EC 1.1.1.-). Catalysed by (3R)-3-hydroxyacyl-CoA dehydrogenase / 3a,7a,12a-trihydroxy-5b-cholest-24-enoyl-CoA hydratase / enoyl-CoA hydratase 2: Mfe2.
Step 8: (6Z,9Z,12Z,15Z,18Z)-3-Oxotetracosapentaenoyl-CoA => (4Z,7Z,10Z,13Z,16Z)-Docosapentaenoyl-CoA. (4Z,7Z,10Z,13Z,16Z)-Docosapentaenoyl-CoA + Acetyl-CoA <=> CoA + (6Z,9Z,12Z,15Z,18Z)-3-Oxotetracosapentaenoyl-CoA (R07953, EC 2.3.1.176). Catalysed by sterol carrier protein 2: ScpX.

## Further reactions
- Palmitoyl-CoA => 3-Oxostearoyl-CoA + CO2 + CoA. Malonyl-CoA + Palmitoyl-CoA <=> 3-Oxostearoyl-CoA + CoA + CO2 (R07758, EC 2.3.1.199). Catalysed by elongation of very long chain fatty acids protein 6: 108001947, 107995792, 107995803.
- 3-Oxostearoyl-CoA + NADPH + H+ => NADP+ + 3-Hydroxyoctadecanoyl-CoA. 3-Oxostearoyl-CoA + NADPH + H+ <=> 3-Hydroxyoctadecanoyl-CoA + NADP+ (R07759, EC 1.1.1.330). Catalysed by 17beta-estradiol 17-dehydrogenase / very-long-chain 3-oxoacyl-CoA reductase: 107999730.
- 3-Hydroxyoctadecanoyl-CoA => (2E)-Octadecenoyl-CoA. 3-Hydroxyoctadecanoyl-CoA <=> (2E)-Octadecenoyl-CoA + H2O (R07760, EC 4.2.1.134). Catalysed by very-long-chain (3R)-3-hydroxyacyl-CoA dehydratase: Hacd2 (107997390), Hacd1 (107993088).
- NADPH + H+ + (2E)-Octadecenoyl-CoA => Stearoyl-CoA. (2E)-Octadecenoyl-CoA + NADPH + H+ <=> Stearoyl-CoA + NADP+ (R07761, EC 1.3.1.93). Catalysed by very-long-chain enoyl-CoA reductase: 107996601.
- Stearoyl-CoA => Oleoyl-CoA. Stearoyl-CoA + 2 Ferrocytochrome b5 + Oxygen + 2 H+ <=> Oleoyl-CoA + 2 Ferricytochrome b5 + 2 H2O (R02222, EC 1.14.19.1). Catalysed by stearoyl-CoA desaturase (Delta-9 desaturase): 107995523, 108000061, 108000091, 108000092, 108000062, 108000063, 108000067, 108000079, 108000080.
- Palmitoyl-CoA => Palmitoleoyl-CoA. Palmitoyl-CoA + 2 Ferrocytochrome b5 + Oxygen + 2 H+ <=> Palmitoleoyl-CoA + 2 Ferricytochrome b5 + 2 H2O (R12173, EC 1.14.19.1). Catalysed by stearoyl-CoA desaturase (Delta-9 desaturase): 107995523, 108000061, 108000091, 108000092, 108000062, 108000063, 108000067, 108000079, 108000080.

## Other genes on the map
- 107994124: elongation of very long chain fatty acids protein 4-like [K10249; EC 2.3.1.199]
- 107995511: elongation of very long chain fatty acids protein 1-like [K10250; EC 2.3.1.199]
- 108000351: elongation of very long chain fatty acids protein AAEL008004 [K10250; EC 2.3.1.199]
- 108000352: elongation of very long chain fatty acids protein AAEL008004 [K10250; EC 2.3.1.199]
- 108000397: elongation of very long chain fatty acids protein AAEL008004 isoform X1 [K10250; EC 2.3.1.199]

## Modules complete in this genome
- Fatty acid elongation in endoplasmic reticulum (M00415)
- beta-Oxidation, peroxisome, VLCFA (M00861)
